One subsystem of EMBL GEMs Micromonospora auratinigra DSM 44815, a genome-scale metabolic model of Micromonospora auratinigra DSM 44815: 8 reactions and 16 genes.
The model file names no subsystems; reactions are grouped by the subsystem or pathway that their identifiers have in BiGG, VMH, KEGG or MetaCyc, so a group may be only a fragment of its pathway.

1. Alanyl aminopeptidase (cys-gly), EC 3.4.13.18
   Cys-Gly + H2O -> L-Cysteine + Glycine  (cytosol)
   Genes: WP_091664195.1 or WP_091665086.1 or WP_091673435.1

2. Cysteine Desulfhydrase, EC 4.4.1.8
   L-Cysteine + H2O -> Hydrogen sulfide + Ammonium + Pyruvate  (cytosol)
   Genes: WP_091662116.1

3. Cysteine synthase, EC 2.5.1.65
   O-Acetyl-L-serine + Hydrogen sulfide -> Acetate + L-Cysteine + H+  (cytosol)
   Genes: WP_091668534.1 or WP_091671255.1

4. Sulfate adenyltransferase, EC 2.7.7.4
   ATP + GTP + H2O + Sulfate -> Adenosine 5'-phosphosulfate + GDP + Phosphate + Diphosphate  (cytosol)
   Genes: WP_091666211.1 or (WP_091669855.1 and WP_091669857.1)

5. Adenylyl-sulfate kinase, EC 2.7.1.25
   Adenosine 5'-phosphosulfate + ATP -> ADP + H+ + 3'-Phosphoadenylyl sulfate  (cytosol)
   Genes: WP_091658427.1 or WP_091665901.1 or (WP_091669855.1 and WP_091669857.1)

6. Phosphoadenylyl-sulfate reductase (thioredoxin), EC 1.8.4.8
   3'-Phosphoadenylyl sulfate + Reduced thioredoxin -> 2 H+ + Adenosine 3',5'-bisphosphate + Sulfite + Oxidized thioredoxin  (cytosol)
   Genes: WP_091665631.1 or WP_091667521.1 or WP_091669692.1

7. 3',5'-bisphosphate nucleotidase, EC 3.1.3.7
   H2O + Adenosine 3',5'-bisphosphate -> AMP + Phosphate  (cytosol)
   Genes: WP_091669853.1

8. Serine O-acetyltransferase, EC 2.3.1.30
   Acetyl-CoA + L-Serine <-> O-Acetyl-L-serine + CoA  (cytosol)
   Genes: WP_091663280.1

Subsystem: Cysteine Metabolism